One subsystem of 83262.18 (emmamglass/ProbioticsAndWomensHealth), a genome-scale metabolic model of Mycobacteroides immunogenum: 12 reactions and 21 genes.
The model file names no subsystems; reactions are grouped by the subsystem or pathway that their identifiers have in BiGG, VMH, KEGG or MetaCyc, so a group may be only a fragment of its pathway.
Identifiers like mabl:MMASJCM_1080 are KEGG genes, often of other species, which seem to stand in for this genome's matching genes.

1. Succinate Thiokinase, EC 6.2.1.5
   ATP + CoA + Succinate ⇌ ADP + Phosphate + Succinyl-CoA  (cytosol)
   Genes: mabl:MMASJCM_1080 or miz:BAB75_05635

2. 2-oxoacid dehydrogenase family protein, EC 2.3.1.61
   Succinyl-CoA + Dihydrolipoamide-E ⇌ S-Succinyldihydrolipoamide-E + CoA  (cytosol)
   Genes: miz:BAB75_10590

3. 2-oxoglutarate dehydrogenase E1 component, putative / oxoglutarate decarboxylase, putative / alpha-ketoglutaric dehydrogenase, putative, EC 1.2.4.2
   3-Carboxy-1-hydroxypropyl-ThPP + Enzyme N6-(lipoyl)lysine ⇌ S-Succinyldihydrolipoamide-E + TPP  (cytosol)
   Genes: bsd:BLASA_3982

4. 2-Oxoglutarate Dehydrogenase E1 Component, Putative / Oxoglutarate Decarboxylase, Putative / Alpha-Ketoglutaric Dehydrogenase, Putative, EC 1.2.4.2
   2-Oxoglutarate + TPP + H+ → 3-Carboxy-1-hydroxypropyl-ThPP + CO2  (cytosol)
   Genes: bsd:BLASA_3982

5. Complex_II, EC 1.3.5.1
   Succinate + Q ⇌ QH2 + Fumarate  (cytosol)
   Genes: caba:SBC2_75270 or miz:BAB75_25115 or mab:MAB_3673 or miz:BAB75_21000 or miz:BAB75_21005 or miz:BAB75_25110 or apr:Apre_0138 or miz:BAB75_21010

6. Fumarate Hydratase, EC 4.2.1.2
   L-Malate ⇌ H2O + Fumarate  (cytosol)
   Genes: mste:MSTE_01212 or ccv:CCV52592_0433

7. Pyruvic Carboxylase, EC 6.4.1.1
   ATP + Pyruvate + H2CO3 → ADP + Phosphate + Oxaloacetate + H+  (cytosol)
   Genes: miz:BAB75_17455

8. Citrate Synthase, EC 2.3.3.1, 2.3.3.16, 2.3.3.3
   H2O + Acetyl-CoA + Oxaloacetate → CoA + H+ + Citrate  (cytosol)
   Genes: miz:BAB75_26040 or miz:BAB75_05075 or hau:Haur_2031 or miz:BAB75_05015

9. Aconitate Hydratase, EC 4.2.1.3, 4.2.1.4
   Citrate ⇌ H2O + cis-Aconitate  (cytosol)
   Genes: miz:BAB75_14780

10. Aconitate Hydratase, Cytoplasmic, Putative / Citrate Hydro-Lyase/Aconitase, Putative, EC 4.2.1.3
   cis-Aconitate + H2O ⇌ Isocitrate  (cytosol)
   Genes: miz:BAB75_14780

11. Isocitrate:Nadp+ Oxidoreductase, EC 1.1.1.42
   Isocitrate + NADP ⇌ NADPH + H+ + Oxalosuccinate  (cytosol)
   Genes: miz:BAB75_21060

12. IDH (ambiguous), EC 1.1.1.42, 4.1.1.-
   Oxalosuccinate + H+ → CO2 + 2-Oxoglutarate  (cytosol)
   Genes: miz:BAB75_21060

Genes: miz:BAB75_21060, miz:BAB75_26040, miz:BAB75_05075, hau:Haur_2031, miz:BAB75_05015, bsd:BLASA_3982, mabl:MMASJCM_1080, miz:BAB75_05635, caba:SBC2_75270, miz:BAB75_25115, mab:MAB_3673, miz:BAB75_21000, miz:BAB75_21005, miz:BAB75_25110, apr:Apre_0138, miz:BAB75_21010, miz:BAB75_10590, mste:MSTE_01212, ccv:CCV52592_0433, miz:BAB75_14780, miz:BAB75_17455

Subsystem: Citrate cycle (TCA cycle)